A KEGG organism pathway
Organism: Solobacterium moorei (Prokaryotes > Bacteria > other Bacillota > Solobacterium)
Genes are placed on KEGG's reference pathway by orthology. The organism may not use every step.

[Genes]
- RGT18_12970: glycoside hydrolase family 2 TIM barrel-domain containing protein [K01190; EC 3.2.1.23]

Name of this pathway: Other glycan degradation - Solobacterium moorei
KEGG pathway smoe00511
Class: Metabolism > Glycan biosynthesis and metabolism
